EMBL GEMs Criblamydia sequanensis CRIB 18: Fatty Acid Metabolism
Organism: Criblamydia sequanensis CRIB 18
4 reactions and 1 gene.
The model file names no subsystems; reactions are grouped by the subsystem or pathway that their identifiers have in BiGG, VMH, KEGG or MetaCyc, so a group may be only a fragment of its pathway.

1. Palmitoyl CoA desaturase  n C160CoA   n C161CoA, EC 1.14.19.1
   H+ + NADPH + O2 + Palmitoyl-CoA (n-C16:0CoA) => 2 H2O + Hexadecenoyl-CoA (n-C16:1CoA) + NADP+  (cytosol)
   Genes: WP_053331972.1

2. Stearoyl CoA desaturase  n C180CoA   n C181CoA, EC 1.14.19.1
   H+ + NADPH + O2 + Stearoyl-CoA (n-C18:0CoA) => 2 H2O + NADP+ + Octadecenoyl-CoA (n-C18:1CoA)  (cytosol)
   Genes: WP_053331972.1

3. PLIPA1E160, EC 3.1.1.32
   H2O + Phosphatidylethanolamine (dihexadecanoyl, n-C16:0) => 2-Acyl-sn-glycero-3-phosphoethanolamine (n-C16:0) + H+ + Hexadecanoate (n-C16:0)  (cytosol)

4. PLIPA1E180, EC 3.1.1.32
   H2O + Phosphatidylethanolamine (dioctadecanoyl, n-C18:0) => 2-Acyl-sn-glycero-3-phosphoethanolamine (n-C18:0) + H+ + Octadecanoate (n-C18:0)  (cytosol)